Secondary metabolism > terpenoids > carotenoid biosynthesis > carotenes > lycopene epsilon cyclase (LCY-e)
Triticum dicoccoides, MapMan bin assignment (PLAZA 5.0)

Identifier: 9.1.6.1.5
Parent bin: Secondary metabolism > terpenoids > carotenoid biosynthesis > carotenes

Genes assigned to this bin (1):
- TRIDC3AG031130
